A KEGG organism pathway
Organism: Kangiella koreensis (Prokaryotes > Bacteria > other Gammaproteobacteria > Kangiella)
The steps and any description are KEGG's general ones. This genome's genes are matched to them by orthology.

Reaction sequence 1:
Step 1: L-Tyrosine <=> 3-(4-Hydroxyphenyl)pyruvate. L-Tyrosine + 2-Oxoglutarate <=> 3-(4-Hydroxyphenyl)pyruvate + L-Glutamate (R00734, EC 2.6.1.1, 2.6.1.9). Catalysed by aspartate aminotransferase: Kkor_0910; histidinol-phosphate aminotransferase: Kkor_0855, Kkor_0896.
Step 2: 3-(4-Hydroxyphenyl)pyruvate => Homogentisate. 3-(4-Hydroxyphenyl)pyruvate + Oxygen <=> Homogentisate + CO2 (R02521, EC 1.13.11.27). Catalysed by 4-hydroxyphenylpyruvate dioxygenase: Kkor_1223, Kkor_1519.
Step 3: Homogentisate => 4-Maleylacetoacetate. Homogentisate + Oxygen <=> 4-Maleylacetoacetate (R02519, EC 1.13.11.5). Catalysed by homogentisate 1,2-dioxygenase: Kkor_1518.
Step 4: 4-Maleylacetoacetate <=> 4-Fumarylacetoacetate (R03181, EC 5.2.1.2). Catalysed by maleylacetoacetate isomerase: Kkor_1516.
Step 5: 4-Fumarylacetoacetate => Acetoacetate + Fumarate. Acetoacetate + Fumarate <=> 4-Fumarylacetoacetate + H2O (R01364, EC 3.7.1.2). Catalysed by fumarylacetoacetate (FAA) hydrolase: Kkor_1517.

Further reactions:
* 3-Fumarylpyruvate => Pyruvate + Fumarate. 3-Fumarylpyruvate + H2O <=> Fumarate + Pyruvate (R01085, EC 3.7.1.20). Catalysed by fumarylpyruvate hydrolase: Kkor_0591.
* Succinate semialdehyde => Succinate. Succinate semialdehyde + NAD+ + H2O <=> Succinate + NADH + H+ (R00713, EC 1.2.1.16). Catalysed by succinate-semialdehyde dehydrogenase / glutarate-semialdehyde dehydrogenase: Kkor_1369.
* Succinate semialdehyde => Succinate. Succinate semialdehyde + NADP+ + H2O <=> Succinate + NADPH + H+ (R00714, EC 1.2.1.16, 1.2.1.79). Catalysed by succinate-semialdehyde dehydrogenase / glutarate-semialdehyde dehydrogenase: Kkor_1369.
* 3,4-Dihydroxyphenylethyleneglycol <=> 3,4-Dihydroxymandelaldehyde. 3,4-Dihydroxyphenylethyleneglycol + NAD+ <=> 3,4-Dihydroxymandelaldehyde + NADH + H+ (R04880, EC 1.1.1.1). Catalysed by S-(hydroxymethyl)glutathione dehydrogenase / alcohol dehydrogenase: Kkor_2048.

The pathway described above: Tyrosine metabolism - Kangiella koreensis
KEGG pathway kko00350
Class: Metabolism > Amino acid metabolism
